Protein lipoylation via exogenous pathway in Liquorilactobacillus hordei DSM 19519

Class: Protein modification. Proteins placed by automatic annotation (unreviewed entries).

Sub-pathway: protein N(6)-(lipoyl)lysine from lipoate
Step 1 of 2: lipoate--protein ligase (EC 6.3.1.20). Genes: FC92_GL001145 (A0A0R1MEF1), FC92_GL000337 (A0A0R1MFN7)
  L-lysyl-[lipoyl-carrier protein] + (R)-lipoate + ATP = N(6)-[(R)-lipoyl]-L-lysyl-[lipoyl-carrier protein] + AMP + diphosphate + H(+) [RHEA:49288]
